MapMan bin: Protein homeostasis > proteolysis > serine-type peptidase activities > chloroplast Clp-type protease complex > plant-specific stabilizing component ClpT
Species: Daucus carota
Database: MapMan bin assignment (PLAZA 5.0)
Identifier: 19.4.2.9.3
Parent bin: Protein homeostasis > proteolysis > serine-type peptidase activities > chloroplast Clp-type protease complex

Genes assigned to this bin (1):
- DCAR_008445
